# EGFR tyrosine kinase inhibitor resistance - Lagenorhynchus albirostris (white-beaked dolphin)
KEGG pathway lalb01521
Organism: Lagenorhynchus albirostris (white-beaked dolphin) (Eukaryotes > Animals > Mammals > Artiodactyla)
Genes are placed on KEGG's reference pathway by orthology. The organism may not use every step.
Class: Human Diseases > Drug resistance: antineoplastic

EGFR is a tyrosine kinase that participates in the regulation of cellular homeostasis. EGFR also serves as a stimulus for cancer growth. EGFR gene mutations and protein overexpression, both of which activate down- stream pathways, are associated with cancers, especially lung cancer. Several tyrosine kinase inhibitor (TKI) therapies against EGFR are currently administered and are initially effective in cancer patients who have EGFR mutations or aberrant activation of EGFR. However, the development of TKI resistance is common and results in the recurrence of tumors. Studies over the last decade have identified mechanisms that drive resistance to EGFR TKI treatment. Most outstanding mechanisms are: the secondary EGFR mutation (T790M), activation of alternative pathways (c-Met, HGF, AXL), aberrance of the downstream pathways (K-RAS mutations, loss of PTEN), impairment of the EGFR-TKIs-mediated apoptosis pathway (BCL2-like 11/BIM deletion polymorphism), histologic transformation, etc.

Interactions and regulation (reference wiring, genes placed by orthology)
* EGF activates EGFR, the complex of ERBB2 + EGFR and the complex of EGFR + ERBB3.
* The complex of ERBB2 + EGFR activates JAK1/JAK2, SRC, GAB1, PLCG1/PLCG2 and SHC1 group (SHC1, SHC2, SHC3, SHC4).
* SRC activates STAT3 by phosphorylation.
* JAK1/JAK2 activates STAT3 by phosphorylation.
* STAT3 binds STAT3.
* GAB1 activates PIK3CD group (PIK3CD, PIK3CB, PIK3CA, PIK3R3, PIK3R1, PIK3R2).
* PIK3CD group activates Phosphatidylinositol-3,4,5-trisphosphate.
* Phosphatidylinositol-3,4,5-trisphosphate activates AKT3/AKT2/AKT1.
* AKT3/AKT2/AKT1 activates MTOR by phosphorylation.
* AKT3/AKT2/AKT1 inhibits BAD, GSK3B and FOXO3 by phosphorylation.
* FOXO3 induces expression of BCL2L11.
* MTOR activates RPS6KB1/RPS6KB2 by phosphorylation.
* MTOR inhibits EIF4EBP1 by phosphorylation.
* RPS6KB1/RPS6KB2 activates RPS6.
* EIF4EBP1 inhibits EIF4E1B/EIF4E/EIF4E2.
* SHC1 group activates GRB2.
* GRB2 activates SOS2/SOS1.
* SOS2/SOS1 activates HRAS group (HRAS, KRAS, NRAS, 132518481 [HRAS]).
* HRAS group activates BRAF/RAF1/ARAF.
* BRAF/RAF1/ARAF activates MAP2K1/MAP2K2 by phosphorylation.
* MAP2K1/MAP2K2 activates MAPK3/MAPK1 by phosphorylation.
* MAPK3/MAPK1 inhibits BCL2L11 by phosphorylation.
* BCL2L11 activates BAX.
* BCL2L11 inhibits BCL2L1 and BCL2.
* BCL2L1 inhibits BAX.
* BCL2 inhibits BAX.
* PLCG1/PLCG2 activates Diacylglycerol.
* Diacylglycerol activates PRKCA/PRKCB/PRKCG.
* PRKCA/PRKCB/PRKCG indirectly activates BRAF/RAF1/ARAF.
* EGFR activates JAK1/JAK2, SRC, GAB1, PLCG1/PLCG2 and SHC1 group.
* The complex of EGFR + ERBB3 activates JAK1/JAK2, SRC, GAB1, PLCG1/PLCG2 and SHC1 group.
* TGFA activates EGFR, the complex of ERBB2 + EGFR and the complex of EGFR + ERBB3.
* Gefitinib (JP19/USAN/INN) inhibits EGFR (this link is lost in the disease state).
* Erlotinib (INN) inhibits EGFR (this link is lost in the disease state).
* NRG2 activates the complex of EGFR + ERBB3 and the complex of ERBB3 + ERBB2.
* The complex of ERBB3 + ERBB2 activates JAK1/JAK2, SRC, GAB1, PLCG1/PLCG2 and SHC1 group.
* PTEN inhibits Phosphatidylinositol-3,4,5-trisphosphate (this link is lost in the disease state).
* HGF activates the complex of MET + ERBB3 and MET.
* MET activates ERBB3 by phosphorylation.
* MET activates JAK1/JAK2, SRC, GAB1, PLCG1/PLCG2 and SHC1 group.
* The complex of MET + ERBB3 activates JAK1/JAK2, SRC, GAB1, PLCG1/PLCG2 and SHC1 group.
* IGF1 activates IGF1R.
* IGF1R activates JAK1/JAK2, SRC, GAB1, PLCG1/PLCG2 and SHC1 group.
* VEGFA activates KDR.
* KDR activates JAK1/JAK2, SRC, GAB1, PLCG1/PLCG2 and SHC1 group.
* PDGFA group (PDGFA, PDGFB, PDGFC, PDGFD) activates PDGFRA/PDGFRB.
* PDGFRA/PDGFRB activates JAK1/JAK2, SRC, GAB1, PLCG1/PLCG2 and SHC1 group.
* NF1 inhibits HRAS group (this link is lost in the disease state).
* FGF2 activates FGFR2/FGFR3.
* FGFR2/FGFR3 activates JAK1/JAK2, SRC, GAB1, PLCG1/PLCG2 and SHC1 group.
* GAS6 activates AXL.
* AXL activates JAK1/JAK2, SRC, GAB1, PLCG1/PLCG2 and SHC1 group.
* IL6 activates IL6R.
* IL6R activates JAK1/JAK2, SRC, GAB1, PLCG1/PLCG2 and SHC1 group.

Genes
* PIK3CD (132515254): phosphatidylinositol-4,5-bisphosphate 3-kinase catalytic subunit alpha/beta/delta [K00922; EC 2.7.1.153]
* PIK3CB (132520904): phosphatidylinositol-4,5-bisphosphate 3-kinase catalytic subunit alpha/beta/delta [K00922; EC 2.7.1.153]
* PIK3CA (132521007): phosphatidylinositol-4,5-bisphosphate 3-kinase catalytic subunit alpha/beta/delta [K00922; EC 2.7.1.153]
* PTEN (132506928): (RefSeq) phosphatidylinositol 3,4,5-trisphosphate 3-phosphatase and dual-specificity protein phosphatase PTEN [K01110; EC 3.1.3.16, 3.1.3.48, 3.1.3.67]
* PLCG1 (132506479): phosphatidylinositol phospholipase C, gamma-1 [K01116; EC 3.1.4.11]
* BAD (132525683): Bcl-2-antagonist of cell death [K02158]
* BAX (132509974): apoptosis regulator BAX [K02159]
* BCL2 (132532330): (RefSeq) apoptosis regulator Bcl-2 isoform X1 [K02161]
* PIK3R3 (132514819): phosphoinositide-3-kinase regulatory subunit alpha/beta/delta [K02649]
* PIK3R1 (132516864): phosphoinositide-3-kinase regulatory subunit alpha/beta/delta [K02649]
* PIK3R2 (132517475): phosphoinositide-3-kinase regulatory subunit alpha/beta/delta [K02649]
* PRKCA (132511773): classical protein kinase C alpha type [K02677; EC 2.7.11.13]
* 132518481: GTPase HRas [K02833]
* HRAS (132525489): GTPase HRas [K02833]
* RPS6 (132523661): small ribosomal subunit protein eS6 [K02991]
* GSK3B (132521175): glycogen synthase kinase 3 beta [K03083; EC 2.7.11.26]
* SOS2 (132516433): son of sevenless [K03099]
* SOS1 (132531041): son of sevenless [K03099]
* EIF4E1B (132518434): translation initiation factor 4E [K03259]
* EIF4E (132519653): translation initiation factor 4E [K03259]
* EIF4E2 (132522010): translation initiation factor 4E [K03259]
* EGF (132519463): epidermal growth factor [K04357]
* PDGFA (132505226): platelet-derived growth factor subunit A [K04359]
* EGFR (132524903): epidermal growth factor receptor [K04361; EC 2.7.10.1]
* PDGFRA (132519840): platelet-derived growth factor receptor alpha [K04363; EC 2.7.10.1]
* GRB2 (132511727): growth factor receptor-bound protein 2 [K04364]
* BRAF (132524511): B-Raf proto-oncogene serine/threonine-protein kinase [K04365; EC 2.7.11.1]
* RAF1 (132526780): RAF proto-oncogene serine/threonine-protein kinase [K04366; EC 2.7.11.1]
* MAP2K1 (132522244): mitogen-activated protein kinase kinase 1 [K04368; EC 2.7.12.2]
* MAP2K2 (132517752): mitogen-activated protein kinase kinase 2 [K04369; EC 2.7.12.2]
* MAPK3 (132504703): mitogen-activated protein kinase 1/3 [K04371; EC 2.7.11.24]
* MAPK1 (132532361): mitogen-activated protein kinase 1/3 [K04371; EC 2.7.11.24]
* JAK2 (132523624): Janus kinase 2 [K04447; EC 2.7.10.2]
* AKT3 (132508501): RAC serine/threonine-protein kinase [K04456; EC 2.7.11.1]
* AKT2 (132510312): RAC serine/threonine-protein kinase [K04456; EC 2.7.11.1]
* AKT1 (132520052): RAC serine/threonine-protein kinase [K04456; EC 2.7.11.1]
* BCL2L1 (132506110): (RefSeq) bcl-2-like protein 1 isoform X1 [K04570]
* RPS6KB1 (132511685): ribosomal protein S6 kinase beta [K04688; EC 2.7.11.1]
* RPS6KB2 (132525571): ribosomal protein S6 kinase beta [K04688; EC 2.7.11.1]
* STAT3 (132511749): signal transducer and activator of transcription 3 [K04692]
* IL6R (132513386): interleukin 6 receptor [K05055]
* ERBB2 (132511791): receptor tyrosine-protein kinase erbB-2 [K05083; EC 2.7.10.1]
* ERBB3 (132529433): receptor tyrosine-protein kinase erbB-3 [K05084; EC 2.7.10.1]
* IGF1R (132523918): insulin-like growth factor 1 receptor [K05087; EC 2.7.10.1]
* PDGFRB (132517209): platelet-derived growth factor receptor beta [K05089; EC 2.7.10.1]
* FGFR2 (132506718): fibroblast growth factor receptor 2 [K05093; EC 2.7.10.1]
* FGFR3 (132520086): fibroblast growth factor receptor 3 [K05094; EC 2.7.10.1]
* KDR (132519835): kinase insert domain protein receptor [K05098; EC 2.7.10.1]
* MET (132524620): proto-oncogene tyrosine-protein kinase Met [K05099; EC 2.7.10.1]
* AXL (132509424): AXL receptor tyrosine kinase [K05115; EC 2.7.10.1]
* IL6 (132524295): interleukin 6 [K05405]
* VEGFA (132527905): vascular endothelial growth factor A [K05448]
* PDGFC (132519604): platelet derived growth factor C/D [K05450]
* PDGFD (132525374): platelet derived growth factor C/D [K05450]
* NRG2 (132517118): neuregulin 2 [K05456]
* IGF1 (132528728): insulin-like growth factor 1 [K05459]
* HGF (132524306): hepatocyte growth factor [K05460]
* GAS6 (132508874): growth arrest-specific 6 [K05464]
* SRC (132504717): tyrosine-protein kinase Src [K05704; EC 2.7.10.2]
* PLCG2 (132509732): phosphatidylinositol phospholipase C, gamma-2 [K05859; EC 3.1.4.11]
* SHC1 (132513092): SHC-transforming protein 1 [K06279]
* MTOR (132515236): serine/threonine-protein kinase mTOR [K07203; EC 2.7.11.1]
* EIF4EBP1 (132512663): eukaryotic translation initiation factor 4E binding protein 1 [K07205]
* KRAS (132529771): GTPase KRas [K07827]
* NRAS (132514489): GTPase NRas [K07828]
* NF1 (132511199): neurofibromin 1 [K08052]
* TGFA (132531253): transforming growth factor, alpha [K08774]
* ARAF (132514107): A-Raf proto-oncogene serine/threonine-protein kinase [K08845; EC 2.7.11.1]
* FOXO3 (132530210): forkhead box protein O3 [K09408]
* GAB1 (132519687): GRB2-associated-binding protein 1 [K09593]
* JAK1 (132514721): Janus kinase 1 [K11217; EC 2.7.10.2]
* BCL2L11 (132531347): Bcl-2-like protein 11 [K16341]
* PDGFB (132528641): platelet-derived growth factor subunit B [K17386]
* SHC2 (132517863): SHC-transforming protein 2 [K17447]
* SHC3 (132522995): SHC-transforming protein 3 [K17448]
* SHC4 (132520784): SHC-transforming protein 4 [K17449]
* FGF2 (132520018): fibroblast growth factor 2 [K18497]
* PRKCB (132504690): classical protein kinase C beta type [K19662; EC 2.7.11.13]
* PRKCG (132509757): classical protein kinase C gamma type [K19663; EC 2.7.11.13]
